Organism: Vaccinium macrocarpon
Source: MapMan bin assignment (PLAZA 5.0)

Genes assigned to this bin (7):
vmacro03886, vmacro09233, vmacro09506, vmacro11904, vmacro11905, vmacro11906, vmacro15959

MapMan bin: Solute transport > carrier-mediated transport > CDF superfamily > CaCA family > cation exchanger (NCL/EF-CAX)
Identifier: 24.2.9.1.4
Parent bin: Solute transport > carrier-mediated transport > CDF superfamily > CaCA family
